EIF5A hypusination in Gymnopus androsaceus JB14

Class: Protein modification. Proteins placed by automatic annotation (unreviewed entries).

Member: deoxyhypusine monooxygenase (EC 1.14.99.29). Genes: LIA1 (BT96DRAFT_968578, A0A6A4GEE5), LIA1 (BT96DRAFT_1024351, A0A6A4GZE2)
  [eIF5A protein]-deoxyhypusine + AH2 + O2 = [eIF5A protein]-hypusine + A + H2O [RHEA:14101]
